Organism: Phyllostachys edulis
Source: MapMan bin assignment (PLAZA 5.0)

Genes assigned to this bin (16):
PH02Gene02371, PH02Gene04527, PH02Gene09134, PH02Gene13465, PH02Gene16044, PH02Gene17297, PH02Gene17435, PH02Gene19405, PH02Gene21333, PH02Gene23396, PH02Gene28353, PH02Gene30137, PH02Gene37926, PH02Gene38071, PH02Gene41615, PH02Gene41950

MapMan bin: Cytoskeleton organisation > microtubular network > alpha-beta-Tubulin heterodimer > component beta-Tubulin
Identifier: 20.1.1.2
Parent bin: Cytoskeleton organisation > microtubular network > alpha-beta-Tubulin heterodimer
